EMBL GEMs Corynebacterium auriscanis CIP 106629: Amino Acid Metabolism
Organism: Corynebacterium auriscanis CIP 106629
3 reactions and 5 genes.
The model file names no subsystems; reactions are grouped by the subsystem or pathway that their identifiers have in BiGG, VMH, KEGG or MetaCyc, so a group may be only a fragment of its pathway.

1. Pyridoxal-5-phosphate synthase (PLPS)
   Glyceraldehyde 3-phosphate + L-Glutamine + Alpha-D-Ribose 5-phosphate → L-Glutamate + H+ + 3 H2O + Phosphate + Pyridoxal 5'-phosphate  (cytosol)
   Genes: WP_035113088.1 and WP_052094685.1

2. Ornithine transacetylase (ORNTAC), EC 2.3.1.35
   N2-Acetyl-L-ornithine + L-Glutamate ⇌ N-Acetyl-L-glutamate + Ornithine  (cytosol)
   Genes: argJ or CAURIC_RS04240

3. PUTA3, EC 1.2.1.88
   L-Glutamate 5-semialdehyde + H2O + Nicotinamide adenine dinucleotide → L-Glutamate + 2 H+ + Nicotinamide adenine dinucleotide - reduced  (cytosol)
   Genes: CAURIC_RS02675